16S rRNA modification in Schleiferilactobacillus harbinensis NSMJ42

Genome GCF_008694105.1 (Bacilli); 10 of 16 orthologous groups present.

- RsmA, 16S rRNA A1518 and A1519 N6-dimethyltransferase RsmA/KsgA/DIM1 (COG0030; EC 2.1.1.182): FMM01_RS16050 (WP_150393201.1, 289 aa)
- RsmB, 16S rRNA C967 or C1407 C5-methylase, RsmB/RsmF family (COG0144; EC 2.1.1.176): FMM01_RS04595 (WP_150391786.1, 456 aa), FMM01_RS05495 (WP_150391866.1, 442 aa)
- RsmC, 16S rRNA G1207 or 23S rRNA G1835 methylase RsmC/RlmG (COG2813; EC 2.1.1.172;EC 2.1.1.174): FMM01_RS02225 (WP_063516128.1, 201 aa), FMM01_RS10245 (WP_063516010.1, 205 aa)
- RsmD, 16S rRNA G966 N2-methylase RsmD (COG0742; EC 2.1.1.171): FMM01_RS03795 (WP_150391700.1, 185 aa)
- RsmG, 16S rRNA G527 N7-methylase RsmG (COG0357; EC 2.1.1.170): FMM01_RS07915 (WP_150392151.1, 244 aa)
- RmsH, 16S rRNA C1402 N4-methylase RsmH (COG0275; EC 2.1.1.199): FMM01_RS03580 (WP_150391683.1, 315 aa)
- RsmI, 16S rRNA C1402 (ribose-2'-O) methylase RsmI (COG0313; EC 2.1.1.198): FMM01_RS02290 (WP_063516123.1, 297 aa)
- RimM, 16S rRNA maturation factor RimM (COG0806): FMM01_RS05330 (WP_150391854.1, 172 aa)
- RsuA, 16S rRNA U516 or 23S rRNA U2605 pseudouridylate synthase RsuA (COG1187; EC 5.4.99.19): FMM01_RS02745 (WP_223849996.1, 239 aa), FMM01_RS04000 (WP_027827384.1, 243 aa)
- YbeY, 16S rRNA maturation RNase YbeY (COG0319): FMM01_RS04860 (WP_027828040.1, 158 aa)
Not found in this genome: RsmE (COG1385), IMP4 (COG2136), Nop10 (COG2260), Tsr3 (COG2042), GAR1 (COG3277), RlmE (COG0293)
